Organism: Haloferax volcanii DS2, genome GCF_000025685.1 (Euryarchaeota); 17 of 20 orthologous groups of one pathway present.

- PurF, Glutamine phosphoribosylpyrophosphate amidotransferase (COG0034; EC 2.4.2.14): HVO_RS17850 (WP_004042925.1, 493 aa)
  5-phospho-beta-D-ribosylamine + L-glutamate + diphosphate = 5-phospho-alpha-D-ribose 1-diphosphate + L-glutamine + H2O
- PurD, Phosphoribosylamine-glycine ligase (COG0151; EC 6.3.4.13): HVO_RS12665 (WP_004041548.1, 428 aa), HVO_RS16915 (WP_004042529.1, 440 aa)
  5-phospho-beta-D-ribosylamine + glycine + ATP = N(1)-(5-phospho-beta-D-ribosyl)glycinamide + ADP + phosphate + H(+)
- PurU, Formyltetrahydrofolate hydrolase (COG0788; EC 3.5.1.10): HVO_RS15240 (WP_004042083.1, 327 aa)
  (6R)-10-formyltetrahydrofolate + H2O = (6S)-5,6,7,8-tetrahydrofolate + formate + H(+)
- PurL1, Phosphoribosylformylglycinamidine (FGAM) synthase, synthetase domain (COG0046; EC 6.3.5.3): HVO_RS09725 (WP_004043893.1, 702 aa)
  N(2)-formyl-N(1)-(5-phospho-beta-D-ribosyl)glycinamide + L-glutamine + ATP + H2O = 2-formamido-N(1)-(5-O-phospho-beta-D-ribosyl)acetamidine + L-glutamate + ADP + phosphate + H(+)
- PurL2, Phosphoribosylformylglycinamidine (FGAM) synthase, glutamine amidotransferase domain (COG0047; EC 6.3.5.3): HVO_RS15225 (WP_004042080.1, 224 aa)
  N(2)-formyl-N(1)-(5-phospho-beta-D-ribosyl)glycinamide + L-glutamine + ATP + H2O = 2-formamido-N(1)-(5-O-phospho-beta-D-ribosyl)acetamidine + L-glutamate + ADP + phosphate + H(+)
- PurS, Phosphoribosylformylglycinamidine (FGAM) synthase, PurS subunit (COG1828; EC 6.3.5.3): HVO_RS15230 (WP_004042081.1, 83 aa)
  N(2)-formyl-N(1)-(5-phospho-beta-D-ribosyl)glycinamide + L-glutamine + ATP + H2O = 2-formamido-N(1)-(5-O-phospho-beta-D-ribosyl)acetamidine + L-glutamate + ADP + phosphate + H(+)
- PurM, Phosphoribosylaminoimidazole (AIR) synthetase (COG0150; EC 6.3.3.1): HVO_RS12180 (WP_004041435.1, 324 aa)
  2-formamido-N(1)-(5-O-phospho-beta-D-ribosyl)acetamidine + ATP = 5-amino-1-(5-phospho-beta-D-ribosyl)imidazole + ADP + phosphate + H(+)
- PurK, Phosphoribosylaminoimidazole carboxylase (NCAIR synthetase) (COG0026; EC 6.3.4.18): HVO_RS09375 (WP_004043967.1, 381 aa)
  5-amino-1-(5-phospho-beta-D-ribosyl)imidazole + hydrogencarbonate + ATP = 5-carboxyamino-1-(5-phospho-D-ribosyl)imidazole + ADP + phosphate + 2 H(+)
- PurE, Phosphoribosylcarboxyaminoimidazole (NCAIR) mutase (COG0041; EC 5.4.99.18): HVO_RS09380 (WP_004043966.1, 203 aa)
  5-carboxyamino-1-(5-phospho-D-ribosyl)imidazole + H(+) = 5-amino-1-(5-phospho-D-ribosyl)imidazole-4-carboxylate
- PurC, Phosphoribosylaminoimidazole-succinocarboxamide (SAICAR) synthase (COG0152; EC 6.3.2.6): HVO_RS15250 (WP_004042085.1, 339 aa)
  5-amino-1-(5-phospho-D-ribosyl)imidazole-4-carboxylate + L-aspartate + ATP = (2S)-2-[5-amino-1-(5-phospho-beta-D-ribosyl)imidazole-4-carboxamido]succinate + ADP + phosphate + 2 H(+)
- PurB, Adenylosuccinate lyase (COG0015; EC 4.3.2.2): HVO_RS09905 (WP_004043854.1, 463 aa)
  (1) N(6)-(1,2-dicarboxyethyl)-AMP = fumarate + AMP. (2) (2S)-2-[5-amino-1-(5-phospho-beta-D-ribosyl)imidazole-4-carboxamido]succinate = 5-amino-1-(5-phospho-beta-D-ribosyl)imidazole-4-carboxamide + fumarate
- PurH, Phosphoribosylaminoimidazolecarboxamide formyltransferase (AICAR transformylase) (COG0138; EC 2.1.2.3): HVO_RS09910 (WP_004043853.1, 525 aa)
  (6R)-10-formyltetrahydrofolate + 5-amino-1-(5-phospho-beta-D-ribosyl)imidazole-4-carboxamide = 5-formamido-1-(5-phospho-D-ribosyl)imidazole-4-carboxamide + (6S)-5,6,7,8-tetrahydrofolate
- PurO, Archaeal IMP cyclohydrolase (COG3363; EC 3.5.4.10): HVO_RS04755 (WP_004044970.1, 190 aa)
  IMP + H2O = 5-formamido-1-(5-phospho-D-ribosyl)imidazole-4-carboxamide
- PurA, Adenylosuccinate synthase (COG0104; EC 6.3.4.4): HVO_RS10140 (WP_004043805.1, 443 aa)
  IMP + L-aspartate + GTP = N(6)-(1,2-dicarboxyethyl)-AMP + GDP + phosphate + 2 H(+)
- GuaB, IMP dehydrogenase/GMP reductase (COG0516; EC 1.1.1.205): HVO_RS04465 (WP_013035138.1, 362 aa), HVO_RS10820 (WP_004043665.1, 498 aa)
  IMP + NAD(+) + H2O = XMP + NADH + H(+)
- GuaA1, GMP synthase, glutamine amidotransferase domain (COG0518; EC 6.3.5.2): HVO_RS05715 (WP_004045322.1, 237 aa), HVO_RS07050 (WP_004044436.1, 215 aa), HVO_RS07815 (WP_004044289.1, 183 aa)
  XMP + L-glutamine + ATP + H2O = GMP + L-glutamate + AMP + diphosphate + 2 H(+)
- GuaA2, GMP synthase, PP-ATPase domain/subunit (COG0519; EC 6.3.5.2): HVO_RS17375 (WP_004042733.1, 305 aa)
  XMP + L-glutamine + ATP + H2O = GMP + L-glutamate + AMP + diphosphate + 2 H(+)
Not found in this genome: PurN (COG0299), PurT (COG0027), PurP (COG1759)

Pathway or system: Purine biosynthesis.
